A KEGG organism pathway
Organism: Cellulomonas wangleii (Prokaryotes > Bacteria > Actinomycetota > Cellulomonas)
Projected from a reference pathway through KEGG orthologs, so not all of it need apply to this organism.

[Genes]
KG103_14975: acyl-CoA dehydrogenase family protein [K00232; EC 1.3.3.6]
KG103_06100: AMP-binding protein [K01897; EC 6.2.1.3]
KG103_07105: long-chain fatty acid--CoA ligase [K01897; EC 6.2.1.3]
KG103_10620: long-chain fatty acid--CoA ligase [K01897; EC 6.2.1.3]
KG103_18380: long-chain fatty acid--CoA ligase [K01897; EC 6.2.1.3]
nudC (KG103_12460): NAD(+) diphosphatase [K03426; EC 3.6.1.22]
KG103_12720: NADP-dependent isocitrate dehydrogenase [K00031; EC 1.1.1.42]
KG103_08160: catalase [K03781; EC 1.11.1.6]
KG103_17260: superoxide dismutase family protein [K04565; EC 1.15.1.1]
KG103_10670: superoxide dismutase [K04564; EC 1.15.1.1]

Name of this pathway: Peroxisome - Cellulomonas wangleii
KEGG pathway cwan04146
Class: Cellular Processes > Transport and catabolism
